Organism: Hyphomonas chukchiensis. Proteins placed by automatic annotation (unreviewed entries).

Sub-pathway: UDP-alpha-D-glucuronate from UDP-alpha-D-glucose
Step 1 of 1: UDP-glucose 6-dehydrogenase (EC 1.1.1.22). Genes: HY30_02525 (A0A062UH24)
  UDP-alpha-D-glucose + 2 NAD(+) + H2O = UDP-alpha-D-glucuronate + 2 NADH + 3 H(+) [RHEA:23596]

Pathway: UDP-alpha-D-glucuronate biosynthesis (nucleotide-sugar biosynthesis) in Hyphomonas chukchiensis.
